Organism: Salisediminibacterium beveridgei. Proteins placed by automatic annotation (unreviewed entries).

Sub-pathway: heme O from protoheme
Step 1 of 1: heme o synthase (EC 2.5.1.141). Genes: ctaB (BBEV_1941, A0A1D7QWB9)
  heme b + (2E,6E)-farnesyl diphosphate + H2O = Fe(II)-heme o + diphosphate [RHEA:28070]

Pathway: heme O biosynthesis (porphyrin-containing compound metabolism) in Salisediminibacterium beveridgei.
